Organism: Novimethylophilus kurashikiensis. Proteins placed by automatic annotation (unreviewed entries).

Sub-pathway: (S)-tetrahydrodipicolinate from L-aspartate
Step 1 of 4: aspartate kinase (EC 2.7.2.4). Genes: lysC (NMK_1731, A0A2R5F7K1)
  L-aspartate + ATP = 4-phospho-L-aspartate + ADP [RHEA:23776]
Step 2 of 4: aspartate-semialdehyde dehydrogenase (EC 1.2.1.11). Genes: asd (NMK_2715, A0A2R5FA51)
  L-aspartate 4-semialdehyde + phosphate + NADP(+) = 4-phospho-L-aspartate + NADPH + H(+) [RHEA:24284]
Step 3 of 4: 4-hydroxy-tetrahydrodipicolinate synthase (EC 4.3.3.7). Genes: dapA (NMK_1681, A0A2R5FBP9)
  L-aspartate 4-semialdehyde + pyruvate = (2S,4S)-4-hydroxy-2,3,4,5-tetrahydrodipicolinate + H2O + H(+) [RHEA:34171]
Step 4 of 4: 4-hydroxy-tetrahydrodipicolinate reductase (EC 1.17.1.8). Genes: dapB (NMK_0797, A0A2R5F8L4)
  (S)-2,3,4,5-tetrahydrodipicolinate + NAD(+) + H2O = (2S,4S)-4-hydroxy-2,3,4,5-tetrahydrodipicolinate + NADH + H(+) [RHEA:35323]
  (S)-2,3,4,5-tetrahydrodipicolinate + NADP(+) + H2O = (2S,4S)-4-hydroxy-2,3,4,5-tetrahydrodipicolinate + NADPH + H(+) [RHEA:35331]

Sub-pathway: LL-2,6-diaminopimelate from (S)-tetrahydrodipicolinate (succinylase route)
Step 1 of 3: 2,3,4,5-tetrahydropyridine-2,6-dicarboxylate N-succinyltransferase (EC 2.3.1.117). Genes: dapD (NMK_2827, A0A2R5FG56)
  (S)-2,3,4,5-tetrahydrodipicolinate + succinyl-CoA + H2O = (S)-2-succinylamino-6-oxoheptanedioate + CoA [RHEA:17325]
Step 3 of 3: succinyl-diaminopimelate desuccinylase (EC 3.5.1.18). Genes: dapE (NMK_2832, A0A2R5FBM4)
  N-succinyl-(2S,6S)-2,6-diaminopimelate + H2O = (2S,6S)-2,6-diaminopimelate + succinate [RHEA:22608]

Sub-pathway: DL-2,6-diaminopimelate from LL-2,6-diaminopimelate
Step 1 of 1: diaminopimelate epimerase (EC 5.1.1.7). Genes: dapF (NMK_1348, A0A2R5F6D5)
  (2S,6S)-2,6-diaminopimelate = meso-2,6-diaminopimelate [RHEA:15393]

Sub-pathway: L-lysine from DL-2,6-diaminopimelate
Step 1 of 1: diaminopimelate decarboxylase (EC 4.1.1.20). Genes: lysA (NMK_1438, A0A2R5F6J9)
  meso-2,6-diaminopimelate + H(+) = L-lysine + CO2 [RHEA:15101]

Pathway: L-lysine biosynthesis via DAP pathway (amino-acid biosynthesis) in Novimethylophilus kurashikiensis.
